Pathway: Viral life cycle - HIV-1 - Pseudomonas citronellolis
KEGG pathway pcq03250
Organism: Pseudomonas citronellolis (Prokaryotes > Bacteria > other Gammaproteobacteria > Pseudomonas)
The steps and any description are KEGG's general ones. This genome's genes are matched to them by orthology.
Class: Genetic Information Processing > Information processing in viruses

Genes
ppiA (PcP3B5_44920): Peptidyl-prolyl cis-trans isomerase A precursor [K03767; EC 5.2.1.8]
